Peptidoglycan biosynthesis - Kosakonia styphnolobii
KEGG pathway ksy00550
Organism: Kosakonia styphnolobii (Prokaryotes > Bacteria > Enterobacteria > Kosakonia)
Derived from the reference map by orthology, which does not show that the pathway is active here.
Only part of this genome's gene assignments is listed here.
Class: Metabolism > Glycan biosynthesis and metabolism

## Reactions
UDP-N-acetyl-alpha-D-glucosamine => UDP-N-acetyl-3-(1-carboxyvinyl)-D-glucosamine. Phosphoenolpyruvate + UDP-N-acetyl-alpha-D-glucosamine <=> UDP-N-acetyl-3-(1-carboxyvinyl)-D-glucosamine + Orthophosphate (R00660, EC 2.5.1.7). Catalysed by UDP-N-acetylglucosamine 1-carboxyvinyltransferase: murA (Q5705_13695).
UDP-N-acetylmuramoyl-L-alanyl-gamma-D-glutamyl-L-lysine + D-Alanyl-D-alanine => UDPMurNAc(oyl-L-Ala-D-gamma-Glu-L-Lys-D-Ala-D-Ala). ATP + UDP-N-acetylmuramoyl-L-alanyl-gamma-D-glutamyl-L-lysine + D-Alanyl-D-alanine <=> ADP + Orthophosphate + UDPMurNAc(oyl-L-Ala-D-gamma-Glu-L-Lys-D-Ala-D-Ala) (R04573, EC 6.3.2.10). Catalysed by UDP-N-acetylmuramoyl-tripeptide--D-alanyl-D-alanine ligase: murF (Q5705_12800).
UDP-N-acetylmuramoyl-L-alanyl-gamma-D-glutamyl-meso-2,6-diaminopimelate + D-Alanyl-D-alanine => UDP-N-acetylmuramoyl-L-alanyl-D-glutamyl-6-carboxy-L-lysyl-D-alanyl-D-alanine. ATP + UDP-N-acetylmuramoyl-L-alanyl-gamma-D-glutamyl-meso-2,6-diaminopimelate + D-Alanyl-D-alanine <=> ADP + Orthophosphate + UDP-N-acetylmuramoyl-L-alanyl-D-glutamyl-6-carboxy-L-lysyl-D-alanyl-D-alanine (R04617, EC 6.3.2.10). Catalysed by UDP-N-acetylmuramoyl-tripeptide--D-alanyl-D-alanine ligase: murF.
di-trans,poly-cis-Undecaprenyl diphosphate => di-trans,poly-cis-Undecaprenyl phosphate. di-trans,poly-cis-Undecaprenyl diphosphate + H2O <=> di-trans,poly-cis-Undecaprenyl phosphate + Orthophosphate (R05627, EC 3.6.1.27). Catalysed by undecaprenyl-diphosphatase: bacA (Q5705_14205).

## Other genes on the map
ftsW (Q5705_12785): cell division protein FtsW [K03588; EC 2.4.99.28]
mrcB (Q5705_12510): penicillin-binding protein 1B [K05365; EC 2.4.99.28, 3.4.16.4]
mrcA (Q5705_05200): penicillin-binding protein 1A [K05366; EC 2.4.99.28, 3.4.16.4]
mrdA (Q5705_06985): penicillin-binding protein 2 [K05515; EC 3.4.16.4]
mrdB (Q5705_06980): peptidoglycan glycosyltransferase [K05837; EC 2.4.99.28]
